Organism: Lactococcus allomyrinae. Proteins placed by automatic annotation (unreviewed entries).

Other members. Genes: D7I46_00275 (A0A387BCE3), D7I46_01880 (A0A387BG27)

Pathway: GDP-alpha-D-mannose biosynthesis (nucleotide-sugar biosynthesis) in Lactococcus allomyrinae.
